# Cell wall organisation > Casparian strip formation > regulatory protein (MYB36)

Organism: Setaria viridis
Source: MapMan bin assignment (PLAZA 5.0)

Genes assigned to this bin (2):
- LOC117845554 (uncharacterized LOC117845554)
- LOC117861174 (transcription factor MYB36)

Identifier: 21.10.1
Parent bin: Cell wall organisation > Casparian strip formation
